A KEGG organism pathway
Organism: Eubacterium maltosivorans (Prokaryotes > Bacteria > Clostridia > Eubacterium)
Genes are placed on KEGG's reference pathway by orthology. The organism may not use every step.

Reactions:
L-Glutamate => L-Glutamyl 5-phosphate. ATP + L-Glutamate <=> ADP + L-Glutamyl 5-phosphate (R00239, EC 2.7.2.11). Catalysed by glutamate 5-kinase: proB (CPZ25_002865).
L-Glutamyl 5-phosphate => L-Glutamate 5-semialdehyde. L-Glutamate 5-semialdehyde + Orthophosphate + NADP+ <=> L-Glutamyl 5-phosphate + NADPH + H+ (R03313, EC 1.2.1.41). Catalysed by glutamate-5-semialdehyde dehydrogenase: CPZ25_015625.

Compounds on the reference map, across all species:
CoA; L-Glutamate; Malonyl-CoA; L-Cysteine; L-Proline; Pantetheine; Pantetheine 4'-phosphate; L-Glutamate 5-semialdehyde; L-Glutamyl 5-phosphate; (S)-1-Pyrroline-5-carboxylate; Thienamycin; (5R)-Carbapen-2-em-3-carboxylate; Epithienamycin E; (2S,5S)-trans-Carboxymethylproline; (3S,5S)-Carbapenam-3-carboxylic acid; 8-Dehydroxythienamycin; Northienamycin; OA-6129 B1; OA-6129 B2; N-Acetylthienamycin; Epithienamycin F; OA-6129 A; OA-6129 C; MM 4550; Deacetylepithienamycin F; C20817; C20818; C20819; 2,3-Dihydrothienamycin; C20821; C20822; C20823

Name of this pathway: Carbapenem biosynthesis - Eubacterium maltosivorans
KEGG pathway emt00332
Class: Metabolism > Biosynthesis of other secondary metabolites

Carbapenems are broad-spectrum beta-lactam antibiotics, which are often considered as the antibiotics of last resort. A naturally occurring carbapenem, thienamycin, was first discovered in Streptomyces cattleya. This diagram shows how a simple carbapenem, carbapenem-3-carboxylate, is synthesized from malonyl-CoA and pyrroline-5-carboxylate. For structurally complex carbapenems, such as thienamycin, olivanic acid, epi-thienamycin and carbapenems of the OA-6129 group, uncertainty remains about the mechanism and timing for the inversion of the C-5 carbapenam bridgehead, the desaturation of the C-2/C-3 bond and the attachment of the C-2 and C-6 side chains.

Related pathways:
Arginine and proline metabolism
